Cell cycle organisation > cell cycle control > cyclin-dependent regulation > cyclin-dependent protein kinase inhibitor activities
Lonicera japonica, MapMan bin assignment (PLAZA 5.0)

Identifier: 13.1.1.3
Parent bin: Cell cycle organisation > cell cycle control > cyclin-dependent regulation
Child terms with annotated genes: Cell cycle organisation > cell cycle control > cyclin-dependent regulation > cyclin-dependent protein kinase inhibitor activities > inhibitor (KRP/ICK) (4)

Cell cycle organisation > cell cycle control > cyclin-dependent regulation > cyclin-dependent protein kinase inhibitor activities > inhibitor (KRP/ICK) (4):
Lj2A1131T40 Lj3A422G22 Lj6A559G10 Lj6C569T2
